Carbohydrate metabolism > trehalose metabolism > trehalose-6-phosphate synthase
Zea mays, MapMan bin assignment (MapMan store resource 537)

Identifier: 3.3.1
Parent bin: Carbohydrate metabolism > trehalose metabolism

Genes assigned to this bin (2):
- LOC100170239 (trehalose-6-phosphate synthase)
- LOC100381759 (uncharacterized LOC100381759)
